L-threonine biosynthesis in Pseudomonas protegens Pf-5

Class: Amino-acid biosynthesis. Proteins placed by automatic annotation (unreviewed entries).

Sub-pathway: L-threonine from L-aspartate
Step 1 of 5: aspartate kinase (EC 2.7.2.4). Genes: lysC (PFL_4505, Q4K844)
  L-aspartate + ATP = 4-phospho-L-aspartate + ADP [RHEA:23776]
Step 2 of 5: aspartate-semialdehyde dehydrogenase (EC 1.2.1.11). Genes: asd (PFL_2067, Q4KF04)
  L-aspartate 4-semialdehyde + phosphate + NADP(+) = 4-phospho-L-aspartate + NADPH + H(+) [RHEA:24284]
Step 3 of 5: homoserine dehydrogenase (EC 1.1.1.3). Genes: hom (PFL_1103, Q4KHP9)
  L-homoserine + NAD(+) = L-aspartate 4-semialdehyde + NADH + H(+) [RHEA:15757]
Step 4 of 5: homoserine kinase (EC 2.7.1.39). Genes: thrB (PFL_0080, Q4KKK1)
  L-homoserine + ATP = O-phospho-L-homoserine + ADP + H(+) [RHEA:13985]
Step 5 of 5: threonine synthase (EC 4.2.3.1). Genes: thrC (PFL_1104, Q4KHP8)
  O-phospho-L-homoserine + H2O = L-threonine + phosphate [RHEA:10840]

Not placed at a step:
Other members. Genes: PFL_3809 (Q4KA24)
